Lipoprotein biosynthesis (N-acyl transfer) in Nonomuraea endophytica

Class: Protein modification. Proteins placed by automatic annotation (unreviewed entries).

Member: apolipoprotein N-acyltransferase (EC 2.3.1.269). Genes: lnt (HNR40_006722, A0A7W8A7W0)
  N-terminal S-1,2-diacyl-sn-glyceryl-L-cysteinyl-[lipoprotein] + a glycerophospholipid = N-acyl-S-1,2-diacyl-sn-glyceryl-L-cysteinyl-[lipoprotein] + a 2-acyl-sn-glycero-3-phospholipid + H(+) [RHEA:48228]
